EMBL GEMs Aestuariivita atlantica 22II S11 z3: Purine and Pyrimidine Biosynthesis
Organism: Aestuariivita atlantica 22II S11 z3
21 reactions and 21 genes.
The model file names no subsystems; reactions are grouped by the subsystem or pathway that their identifiers have in BiGG, VMH, KEGG or MetaCyc, so a group may be only a fragment of its pathway.

- L-Aspartate + GTP + IMP => N6-(1,2-Dicarboxyethyl)-AMP + GDP + 2 H+ + Phosphate in the cytosol. Adenylosuccinate synthase (EC 6.3.4.4), encoded by WP_050529380.1.
- N6-(1,2-Dicarboxyethyl)-AMP <=> AMP + Fumarate in the cytosol. Adenylsuccinate lyase (EC 4.3.2.2), encoded by WP_050529114.1.
- (S)-2-[5-Amino-1-(5-phospho-D-ribosyl)imidazole-4-carboxamido]succinate <=> 5-Amino-1-(5-Phospho-D-ribosyl)imidazole-4-carboxamide + Fumarate in the cytosol. Adenylosuccinate lyase (EC 4.3.2.2), encoded by WP_050529114.1.
- 10-Formyltetrahydrofolate + 5-Amino-1-(5-Phospho-D-ribosyl)imidazole-4-carboxamide <=> 5-Formamido-1-(5-phospho-D-ribosyl)imidazole-4-carboxamide + 5,6,7,8-Tetrahydrofolate in the cytosol. Phosphoribosylaminoimidazolecarboxamide formyltransferase (EC 2.1.2.3), encoded by WP_050530050.1.
- H2O + IMP <=> 5-Formamido-1-(5-phospho-D-ribosyl)imidazole-4-carboxamide in the cytosol. IMP cyclohydrolase (EC 3.5.4.10), encoded by WP_050530050.1.
- 10-Formyltetrahydrofolate + N1-(5-Phospho-D-ribosyl)glycinamide <=> N2-Formyl-N1-(5-phospho-D-ribosyl)glycinamide + H+ + 5,6,7,8-Tetrahydrofolate in the cytosol. Phosphoribosylglycinamide formyltransferase (EC 2.1.2.2), encoded by WP_082176355.1.
- ATP + N2-Formyl-N1-(5-phospho-D-ribosyl)glycinamide + L-Glutamine + H2O => ADP + 2-(Formamido)-N1-(5-phospho-D-ribosyl)acetamidine + L-Glutamate + H+ + Phosphate in the cytosol. Phosphoribosylformylglycinamidine synthase (EC 6.3.5.3), encoded by WP_050531651.1.
- ATP + 2-(Formamido)-N1-(5-phospho-D-ribosyl)acetamidine => ADP + 5-amino-1-(5-phospho-D-ribosyl)imidazole + 2 H+ + Phosphate in the cytosol. Phosphoribosylaminoimidazole synthase (EC 6.3.3.1), encoded by WP_050531734.1.
- L-Aspartate + Carbamoyl phosphate => N-Carbamoyl-L-aspartate + H+ + Phosphate in the cytosol. Aspartate carbamoyltransferase (EC 2.1.3.2), encoded by WP_050531977.1.
- (S)-Dihydroorotate + H2O <=> N-Carbamoyl-L-aspartate + H+ in the cytosol. Dihydroorotase (EC 3.5.2.3), encoded by WP_050531981.1 or WP_050532200.1.
- ATP + L-Glutamine + H2O + UTP => ADP + CTP + L-Glutamate + 2 H+ + Phosphate in the cytosol. CTP synthase (glutamine) (EC 6.3.4.2), encoded by WP_050531828.1.
- (S)-Dihydroorotate + Ubiquinone-8 => Orotate + Ubiquinol-8 in the cytosol. Dihydoorotic acid dehydrogenase (quinone8), no gene assigned.
- Orotidine 5'-phosphate + Diphosphate <=> Orotate + 5-Phospho-alpha-D-ribose 1-diphosphate in the cytosol. Orotate phosphoribosyltransferase (EC 2.4.2.10), encoded by WP_050532201.1.
- L-Glutamine + H2O + 5-Phospho-alpha-D-ribose 1-diphosphate => L-Glutamate + Diphosphate + 5-Phospho-beta-D-ribosylamine in the cytosol. Glutamine phosphoribosyldiphosphate amidotransferase (EC 2.4.2.14), encoded by WP_050531813.1.
- ATP + Glycine + 5-Phospho-beta-D-ribosylamine <=> ADP + N1-(5-Phospho-D-ribosyl)glycinamide + H+ + Phosphate in the cytosol. Phosphoribosylglycinamide synthase (EC 6.3.4.13), encoded by WP_050531734.1 or WP_050532119.1.
- H2O + IMP + NAD+ => H+ + NADH + Xanthosine 5'-phosphate in the cytosol. IMP dehydrogenase (EC 1.1.1.205), encoded by WP_050529339.1 or WP_050532216.1.
- ATP + Ammonium + Xanthosine 5'-phosphate => AMP + GMP + 2 H+ + Diphosphate in the cytosol. GMP synthase (EC 6.3.5.2), encoded by WP_050529879.1 or WP_050531390.1.
- DATP + GMP <=> DADP + GDP in the cytosol. Guanylate kinase  GMPdATP (EC 2.7.4.8), no gene assigned.
- ATP + L-Glutamine + H2O + Xanthosine 5'-phosphate => AMP + L-Glutamate + GMP + 2 H+ + Diphosphate in the cytosol. GMP synthase (EC 6.3.5.2), encoded by WP_050529057.1 or WP_050529292.1 or WP_050529879.1 or WP_050531390.1.
- H+ + Orotidine 5'-phosphate => CO2 + UMP in the cytosol. Orotidine-5'-phosphate decarboxylase (EC 4.1.1.23), encoded by WP_050529492.1.
- 5-amino-1-(5-phospho-D-ribosyl)imidazole-4-carboxylate + L-Aspartate + ATP => (S)-2-[5-Amino-1-(5-phospho-D-ribosyl)imidazole-4-carboxamido]succinate + ADP + H+ + Phosphate in the cytosol. Phosphoribosylaminoimidazolesuccinocarboxamide synthase (EC 6.3.2.6), encoded by WP_050531745.1.